Organism: Musa acuminata
Source: MapMan bin assignment (PLAZA 5.0)

Genes assigned to this bin (2):
- Ma07_g10170
- Ma10_g26750

MapMan bin: RNA processing > ribonuclease activities > RNA-dependent RNase P complex > component RPP30/POP2
Identifier: 16.6.3.2
Parent bin: RNA processing > ribonuclease activities > RNA-dependent RNase P complex
